Flavonoid biosynthesis

Organism: Manihot esculenta
Source: Plant Reactome R-MES-1119531; GO: flavonoid biosynthetic process (GO:0009813)

Inferred computationally, by protein orthology, from the curated rice pathway; names of forms and residue numbers follow that pathway's proteins.

Part of: Secondary metabolism

Steps (the source gives no order):

Step 1. Naringenin-chalcone synthase
Reaction: 4-coumaroyl-CoA + coumaroyl-CoA + 3 Mal-CoA -> apigenin + 3 CO2 + 4 CoA-SH
Takes place in: cytosol
Catalysed by: Homologues of chalcone synthase (LOC_OS11G32650.1), naringenin-chalcone synthase activity (EC 2.3.1.74)
Where:
  Mal-CoA = malonyl-CoA(5-)
  CoA-SH = coenzyme A(4-)
  Homologues of chalcone synthase (LOC_OS11G32650.1) = any of LOC110625883, LOC110625592, LOC110612862, LOC110626048, LOC110625882

Step 2. Naringenin 3-dioxygenase
Reaction: naringenin + O2 + 2OG -> CO2 + SUCCA + dihydrokaempferol
Takes place in: cytosol
Catalysed by: LOC110609679, flavanone 3-dioxygenase activity (EC 1.14.11.9)
Where:
  naringenin = (S)-naringenin
  2OG = 2-oxoglutarate(2-)
  SUCCA = succinate(2-)

Step 3. 4-coumaroyl-CoA+coumaroyl-CoA+malonyl-CoA+NADPH->isoliquiritigenin+coenzyme A+CO2+NADP++H2O
Reaction: 4-coumaroyl-CoA + coumaroyl-CoA + NADPH + 3 Mal-CoA + H+ -> isoliquiritigenin + 3 CO2 + NADP+ + H2O + 4 CoA-SH
Takes place in: cytosol
Catalysed by: Homologues of chalcone synthase (LOC_OS11G32650.1), acyltransferase activity, transferring groups other than amino-acyl groups (EC 2.3.1)

Genes (6): LOC110609679, LOC110612862, LOC110625592, LOC110625882, LOC110625883, LOC110626048